L-valine biosynthesis in Paracidovorax cattleyae

Class: Amino-acid biosynthesis. Proteins placed by automatic annotation (unreviewed entries).

Sub-pathway: L-valine from pyruvate
Step 1 of 4: acetolactate synthase (EC 2.2.1.6). Genes: SAMN04489708_103101 (A0A1H0M312), SAMN04489708_103100 (A0A1H0M343)
  2 pyruvate + H(+) = (2S)-2-acetolactate + CO2 [RHEA:25249]
Step 2 of 4: ketol-acid reductoisomerase (NADP(+)) (EC 1.1.1.86); ketol-acid reductoisomerase [NAD(P)(+)] (EC 1.1.1.383). Genes: ilvC (SAMN04489708_10399, A0A1H0M318)
  (2R)-2,3-dihydroxy-3-methylbutanoate + NADP(+) = (2S)-2-acetolactate + NADPH + H(+) [RHEA:22068]
  (2R,3R)-2,3-dihydroxy-3-methylpentanoate + NADP(+) = (S)-2-ethyl-2-hydroxy-3-oxobutanoate + NADPH + H(+) [RHEA:13493]
Step 3 of 4: dihydroxy-acid dehydratase (EC 4.2.1.9). Genes: ilvD (SAMN04489708_111107, A0A1H0S5L6)
  (2R)-2,3-dihydroxy-3-methylbutanoate = 3-methyl-2-oxobutanoate + H2O [RHEA:24809]
  (2R,3R)-2,3-dihydroxy-3-methylpentanoate = (S)-3-methyl-2-oxopentanoate + H2O [RHEA:27694]
Step 4 of 4: branched-chain-amino-acid transaminase (EC 2.6.1.42). Genes: ilvE (SAMN04489708_11759, A0A1H0U129)
  L-valine + 2-oxoglutarate = 3-methyl-2-oxobutanoate + L-glutamate [RHEA:24813]
  L-isoleucine + 2-oxoglutarate = (S)-3-methyl-2-oxopentanoate + L-glutamate [RHEA:24801]
  L-leucine + 2-oxoglutarate = 4-methyl-2-oxopentanoate + L-glutamate [RHEA:18321]
